Amino acid metabolism > biosynthesis > aspartate family > aspartate-derived amino acids > methionine > S-methylmethionine cycle
Malus domestica, MapMan bin assignment (PLAZA 5.0)

Identifier: 4.1.2.2.6.3
Parent bin: Amino acid metabolism > biosynthesis > aspartate family > aspartate-derived amino acids > methionine
Child terms with annotated genes: Amino acid metabolism > biosynthesis > aspartate family > aspartate-derived amino acids > methionine > S-methylmethionine cycle > homocysteine S-methyltransferase (4); Amino acid metabolism > biosynthesis > aspartate family > aspartate-derived amino acids > methionine > S-methylmethionine cycle > methionine S-methyltransferase (2)

Amino acid metabolism > biosynthesis > aspartate family > aspartate-derived amino acids > methionine > S-methylmethionine cycle > homocysteine S-methyltransferase (4):
MD00G1181400 MD03G1260400 MD11G1280700 MD16G1043200

Amino acid metabolism > biosynthesis > aspartate family > aspartate-derived amino acids > methionine > S-methylmethionine cycle > methionine S-methyltransferase (2):
MD15G1443800, MD08G1249200
